Methylglyoxal degradation in Galemys pyrenaicus

Class: Secondary metabolite metabolism. Proteins placed by automatic annotation (unreviewed entries).

Sub-pathway: (R)-lactate from methylglyoxal
Step 1 of 2: lactoylglutathione lyase (EC 4.4.1.5). Genes: J0S82_011137 (A0A8J6A490)
  (R)-S-lactoylglutathione = methylglyoxal + glutathione [RHEA:19069]
